O-Antigen nucleotide sugar biosynthesis - Flammeovirga kamogawensis
KEGG pathway fka00541
Organism: Flammeovirga kamogawensis (Prokaryotes > Bacteria > Bacteroidota > Flammeovirga)
The steps and any description are KEGG's general ones. This genome's genes are matched to them by orthology.
Class: Metabolism > Glycan biosynthesis and metabolism

The O-antigen is a repetitive glycan polymer with a repeat unit of two to six sugar residues, and comprises the outermost and immunogenic domain of the lipopolysaccharide (map00540). Most of the sugar residues are derived from nucleotide sugars and the genes for their biosynthesis seem to be well conserved among Gram-negative bacterial species. They include UDP-sugars synthesized from Glc-1P via UDP-Glc or from GlcNAc-1P via UDP-GlcNAc, GDP-sugars synthesized from Fru-6P via GDP-Man, and dTDP-sugars and CDP-sugars synthesized from Glc-1P via dTDP-Glc and CDP-Glc, respectively. CMP-sugars are also synthesized from UDP-GlcNAc. The O-antigen nucleotide sugar biosynthesis genes often form gene clusters with glycosyltransferase genes and other processing genes such as for translocation and polymerization.

[UDP-ManNAc3NAcA biosynthesis, UDP-GlcNAc => UDP-ManNAc3NAcA (module M01035, complete in this genome)]
1) UDP-N-acetyl-alpha-D-glucosamine => UDP-N-acetyl-2-amino-2-deoxy-D-glucuronate. UDP-N-acetyl-alpha-D-glucosamine + 2 NAD+ + H2O <=> UDP-N-acetyl-2-amino-2-deoxy-D-glucuronate + 2 NADH + 2 H+ (R00421, EC 1.1.1.136). Catalysed by UDP-N-acetyl-D-glucosamine/UDP-N-acetyl-D-galactosamine dehydrogenase: KM029_05900, KM029_13830, KM029_13865.
2) UDP-N-acetyl-2-amino-2-deoxy-D-glucuronate => UDP-2-acetamido-2-deoxy-alpha-D-ribo-hex-3-uluronate. UDP-N-acetyl-2-amino-2-deoxy-D-glucuronate + NAD+ <=> UDP-2-acetamido-2-deoxy-alpha-D-ribo-hex-3-uluronate + NADH + H+ (R10140, EC 1.1.1.335). Catalysed by UDP-N-acetyl-2-amino-2-deoxyglucuronate dehydrogenase: KM029_13880.
3) UDP-2-acetamido-2-deoxy-alpha-D-ribo-hex-3-uluronate => UDP-2-acetamido-3-amino-2,3-dideoxy-alpha-D-glucuronate. UDP-2-acetamido-2-deoxy-alpha-D-ribo-hex-3-uluronate + L-Glutamate <=> UDP-2-acetamido-3-amino-2,3-dideoxy-alpha-D-glucuronate + 2-Oxoglutarate (R10141, EC 2.6.1.98). Catalysed by UDP-2-acetamido-2-deoxy-ribo-hexuluronate aminotransferase: KM029_13870.
4) UDP-2-acetamido-3-amino-2,3-dideoxy-alpha-D-glucuronate => UDP-2,3-diacetamido-2,3-dideoxy-alpha-D-glucuronate. Acetyl-CoA + UDP-2-acetamido-3-amino-2,3-dideoxy-alpha-D-glucuronate <=> CoA + UDP-2,3-diacetamido-2,3-dideoxy-alpha-D-glucuronate (R10100, EC 2.3.1.201). Catalysed by UDP-2-acetamido-3-amino-2,3-dideoxy-glucuronate N-acetyltransferase: KM029_13875.
5) UDP-2,3-diacetamido-2,3-dideoxy-alpha-D-glucuronate <=> UDP-2,3-diacetamido-2,3-dideoxy-alpha-D-mannuronate (R09600, EC 5.1.3.23). Catalysed by UDP-GlcNAc3NAcA epimerase: wecB (KM029_13900).

[dTDP-L-Rha biosynthesis, Glc-1P => dTDP-L-Rha (module M00793, complete in this genome)]
1) D-Glucose 1-phosphate => dTDP-glucose. dTTP + D-Glucose 1-phosphate <=> Diphosphate + dTDP-glucose (R02328, EC 2.7.7.24). Catalysed by glucose-1-phosphate thymidylyltransferase: KM029_03350, KM029_08230, rfbA (KM029_13845).
2) dTDP-glucose => dTDP-4-oxo-6-deoxy-D-glucose. dTDP-glucose <=> dTDP-4-oxo-6-deoxy-D-glucose + H2O (R06513, EC 4.2.1.46). Catalysed by dTDP-glucose 4,6-dehydratase: KM029_11530, rfbB (KM029_13860).
3) dTDP-4-oxo-6-deoxy-D-glucose <=> dTDP-4-dehydro-beta-L-rhamnose (R06514, EC 5.1.3.13). Catalysed by dTDP-4-dehydrorhamnose 3,5-epimerase: rfbC (KM029_13850).
4) dTDP-4-dehydro-beta-L-rhamnose => dTDP-L-rhamnose. dTDP-L-rhamnose + NADP+ <=> dTDP-4-dehydro-beta-L-rhamnose + NADPH + H+ (R02777, EC 1.1.1.133). Catalysed by dTDP-4-dehydrorhamnose reductase: rfbD (KM029_13855), KM029_17070.

[UDP-GalNAcA biosynthesis, UDP-GlcNAc => UDP-GalNAcA (module M01036, complete in this genome)]
1) UDP-N-acetyl-alpha-D-glucosamine => UDP-N-acetyl-2-amino-2-deoxy-D-glucuronate. Reaction R00421 (KM029_05900, KM029_13830, KM029_13865), as in step 1 of module M01035.
2) UDP-N-acetyl-2-amino-2-deoxy-D-glucuronate <=> UDP-N-acetyl-D-galactosaminuronic acid (R08706, EC 5.1.3.45). Catalysed by UDP-N-acetylglucosamine/UDP-N-acetyl-alpha-D-glucosaminouronate 4-epimerase: KM029_13835.
3) From the substrate of step 1: UDP-N-acetyl-alpha-D-glucosamine <=> UDP-N-acetyl-D-galactosamine (R00418, EC 5.1.3.7). Catalysed by UDP-N-acetylglucosamine/UDP-N-acetyl-alpha-D-glucosaminouronate 4-epimerase: KM029_13835.
4) UDP-N-acetyl-D-galactosamine => UDP-N-acetyl-D-galactosaminuronic acid. UDP-N-acetyl-D-galactosamine + 2 NAD+ + H2O <=> UDP-N-acetyl-D-galactosaminuronic acid + 2 NADH + 2 H+ (R06894, EC 1.1.1.-). Catalysed by UDP-N-acetyl-D-glucosamine/UDP-N-acetyl-D-galactosamine dehydrogenase: KM029_05900, KM029_13830, KM029_13865.

[dTDP-D-Fuc4NAc biosynthesis, Glc-1P => dTDP-D-Fuc4NAc (module M01025, complete in this genome)]
1) D-Glucose 1-phosphate => dTDP-glucose. Reaction R02328 (KM029_03350, KM029_08230, rfbA), as in step 1 of module M00793.
2) dTDP-glucose => dTDP-4-oxo-6-deoxy-D-glucose. Reaction R06513 (KM029_11530, rfbB), as in step 2 of module M00793.
3) dTDP-4-oxo-6-deoxy-D-glucose => dTDP-4-amino-4,6-dideoxy-D-galactose. dTDP-4-amino-4,6-dideoxy-D-galactose + 2-Oxoglutarate <=> dTDP-4-oxo-6-deoxy-D-glucose + L-Glutamate (R04438, EC 2.6.1.59). Catalysed by dTDP-4-amino-4,6-dideoxygalactose transaminase: rffA (KM029_03925).
4) dTDP-4-amino-4,6-dideoxy-D-galactose => dTDP-4-acetamido-4,6-dideoxy-alpha-D-galactose. Acetyl-CoA + dTDP-4-amino-4,6-dideoxy-D-galactose <=> CoA + dTDP-4-acetamido-4,6-dideoxy-alpha-D-galactose (R10142, EC 2.3.1.210). Catalysed by dTDP-4-amino-4,6-dideoxy-D-galactose acyltransferase: KM029_03920.

[GDP-L-Fuc biosynthesis, GDP-Man => GDP-L-Fuc (module M01016, complete in this genome)]
1) GDP-mannose => GDP-4-dehydro-6-deoxy-D-mannose. GDP-mannose <=> GDP-4-dehydro-6-deoxy-D-mannose + H2O (R00888, EC 4.2.1.47). Catalysed by GDPmannose 4,6-dehydratase: gmd (KM029_06005).
2) GDP-4-dehydro-6-deoxy-D-mannose => GDP-L-fucose. GDP-L-fucose + NADP+ <=> GDP-4-dehydro-6-deoxy-D-mannose + NADPH + H+ (R05692, EC 1.1.1.271). Catalysed by GDP-L-fucose synthase: KM029_06010.

[UDP-ManNAcA biosynthesis, UDP-GlcNAc => UDP-ManNAcA (module M01014, complete in this genome)]
1) UDP-N-acetyl-alpha-D-glucosamine <=> UDP-N-acetyl-D-mannosamine (R00420, EC 5.1.3.14). Catalysed by UDP-N-acetylglucosamine 2-epimerase (non-hydrolysing): wecB (KM029_05890).
2) UDP-N-acetyl-D-mannosamine => UDP-N-acetyl-D-mannosaminouronate. UDP-N-acetyl-D-mannosamine + 2 NAD+ + H2O <=> UDP-N-acetyl-D-mannosaminouronate + 2 NADH + 2 H+ (R03317, EC 1.1.1.336). Catalysed by UDP-N-acetyl-D-mannosaminuronic acid dehydrogenase: wecC (KM029_05895).

[CDP-Tyv biosynthesis, Glc-1P => CDP-Par => CDP-Tyv (module M01029, partly present)]
1) D-Glucose 1-phosphate <=> CDP-glucose. CTP + D-Glucose 1-phosphate <=> Diphosphate + CDP-glucose (R00956, EC 2.7.7.33). Catalysed by glucose-1-phosphate cytidylyltransferase: rfbF (KM029_05910).
2) CDP-glucose => CDP-4-dehydro-6-deoxy-D-glucose. CDP-glucose <=> CDP-4-dehydro-6-deoxy-D-glucose + H2O (R02426, EC 4.2.1.45). Catalysed by CDP-glucose 4,6-dehydratase: rfbG (KM029_05915).
3) CDP-4-dehydro-6-deoxy-D-glucose => CDP-4-dehydro-3,6-dideoxy-D-glucose. CDP-4-dehydro-3,6-dideoxy-D-glucose + NAD+ + H2O <=> CDP-4-dehydro-6-deoxy-D-glucose + NADH + H+ (R03391, EC 1.17.1.1). Catalysed by CDP-4-dehydro-6-deoxyglucose reductase, E3: KM029_05905; CDP-4-dehydro-6-deoxyglucose reductase, E1: rfbH (KM029_05920). Alternatively: CDP-4-dehydro-3,6-dideoxy-D-glucose + NADP+ + H2O <=> CDP-4-dehydro-6-deoxy-D-glucose + NADPH + H+ (R03392, EC 1.17.1.1). Catalysed by CDP-4-dehydro-6-deoxyglucose reductase, E3: KM029_05905; CDP-4-dehydro-6-deoxyglucose reductase, E1: rfbH.
4) CDP-4-dehydro-3,6-dideoxy-D-glucose => CDP-3,6-dideoxy-D-glucose. CDP-3,6-dideoxy-D-glucose + NADP+ <=> CDP-4-dehydro-3,6-dideoxy-D-glucose + NADPH + H+ (R04265, EC 1.1.1.342). Catalysed by CDP-paratose synthetase: KM029_05925.
5) CDP-3,6-dideoxy-D-glucose <=> CDP-3,6-dideoxy-D-mannose. Reaction R04266. No gene is listed for this step.

[Further reactions]
- UDP-glucose => UDP-glucuronate. UDP-glucose + H2O + 2 NAD+ <=> UDP-glucuronate + 2 NADH + 2 H+ (R00286, EC 1.1.1.22). Catalysed by UDPglucose 6-dehydrogenase: KM029_11535.
- D-Mannose 1-phosphate <=> GDP-mannose. GTP + D-Mannose 1-phosphate <=> Diphosphate + GDP-mannose (R00885, EC 2.7.7.13). Catalysed by mannose-1-phosphate guanylyltransferase: KM029_13825.

[Other genes on the map]
- galE (KM029_18070): UDP-glucose 4-epimerase GalE [K01784; EC 5.1.3.2]
- galE (KM029_24270): UDP-glucose 4-epimerase GalE [K01784; EC 5.1.3.2]
- manA (KM029_17980): mannose-6-phosphate isomerase, class I [K01809; EC 5.3.1.8]
- glmM (KM029_13515): phosphoglucosamine mutase [K01840; EC 5.4.2.8]

[Compounds on the reference map, across all species]
UDP-glucose; UDP-N-acetyl-alpha-D-glucosamine; UDP-alpha-D-galactose; D-Fructose 6-phosphate; GDP-mannose; D-Glucose 1-phosphate; CMP-N-acetylneuraminate; UDP-glucuronate; UDP-N-acetyl-D-galactosamine; N-Acetylneuraminate; D-Mannose 6-phosphate; GDP-L-fucose; CDP-glucose; UDP-D-galacturonate; D-Mannose 1-phosphate; N-Acetyl-D-mannosamine; dTDP-4-dehydro-beta-L-rhamnose; dTDP-glucose; UDP-N-acetyl-D-mannosamine; CDP-4-dehydro-6-deoxy-D-glucose; GDP-4-dehydro-6-deoxy-D-mannose; CDP-abequose; UDP-L-iduronate; GDP-6-deoxy-D-talose; GDP-6-deoxy-D-mannose; dTDP-6-deoxy-beta-L-talose; dTDP-L-rhamnose; CDP-3,6-dideoxy-D-glucose; CDP-3,6-dideoxy-D-mannose; UDP-alpha-D-galactofuranose; dTDP-4-amino-4,6-dideoxy-D-glucose; CDP-4-dehydro-3,6-dideoxy-D-glucose; dTDP-4-amino-4,6-dideoxy-D-galactose; N-Acetyl-alpha-D-glucosamine 1-phosphate; UDP-N-acetyl-2-amino-2-deoxy-D-glucuronate; UDP-2-acetamido-4-dehydro-2,6-dideoxyglucose; UDP-2-acetamido-4-amino-2,4,6-trideoxy-alpha-D-glucose; dTDP-4-acetamido-4,6-dideoxy-D-glucose; UDP-N-acetyl-D-mannosaminouronate; dTDP-D-fucose; dTDP-4-oxo-6-deoxy-D-glucose; dTDP-3-oxo-6-deoxy-D-glucose; dTDP-3-amino-3,6-dideoxy-D-glucose; UDP-N-acetyl-D-galactosaminuronic acid; CDP-4-dehydro-3,6-dideoxy-D-glucose epimer; CDP-ascarylose; UDP-2,3-diacetamido-2,3-dideoxy-alpha-D-glucuronate; UDP-2,3-diacetamido-2,3-dideoxy-alpha-D-mannuronate; UDP-2-acetamido-2,6-dideoxy-beta-L-arabino-hexos-4-ulose; dTDP-3-amino-3,6-dideoxy-alpha-D-galactopyranose; dTDP-3-dehydro-6-deoxy-alpha-D-galactopyranose; UDP-4-amino-4,6-dideoxy-N-acetyl-beta-L-altrosamine; UDP-2,4-bis(acetamido)-2,4,6-trideoxy-beta-L-altropyranose; 2,4-Bis(acetamido)-2,4,6-trideoxy-beta-L-altropyranose; Pseudaminic acid; CMP-pseudaminic acid; dTDP-3-acetamido-3,6-dideoxy-alpha-D-galactopyranose; UDP-2-acetamido-3-amino-2,3-dideoxy-alpha-D-glucuronate; UDP-2-acetamido-2-deoxy-alpha-D-ribo-hex-3-uluronate; dTDP-4-acetamido-4,6-dideoxy-alpha-D-galactose; GDP-4-dehydro-3,6-dideoxy-alpha-D-mannose; GDP-beta-L-colitose; GDP-4-amino-4,6-dideoxy-alpha-D-mannose; GDP-4-acetamido-4,6-dideoxy-alpha-D-mannose; dTDP-alpha-D-fucofuranose; UDP-2-acetamido-2,6-dideoxy-beta-L-talose; UDP-2-acetamido-2,6-dideoxy-beta-L-lyxo-4-hexulose; UDP-N-acetyl-beta-L-fucosamine; UDP-2-acetamido-2-deoxy-alpha-D-galacturonamide; UDP-2,3-dideoxy-2-acetamido-3-acetamidino-alpha-D-mannuronic acid; UDP-2-acetamido-4-(D-alanylamino)-2,4,6-trideoxy-alpha-D-glucopyranose; UDP-2-acetamido-4-(D-alanylamino)-2,4,6-trideoxy-alpha-D-mannopyranose; 2-Acetamido-4-(D-alanylamino)-2,4,6-trideoxy-D-mannopyranose; 5-N-Acetyl-7-N-(D-alanyl)-legionaminic acid; CMP-5-N-acetyl-7-N-(D-alanyl)-legionaminic acid; UDP-2,4-diacetamido-2,4,6-trideoxy-beta-L-idose; UDP-2,4-diacetamido-2,4,6-trideoxy-beta-L-gulose; 2,4-Diacetamido-2,4,6-trideoxy-beta-L-gulose; 5,7-Diacetamido-3,5,7,9-tetradeoxy-L-glycero-D-galacto-non-2-ulosonic acid; CMP-5,7-diacetamido-3,5,7,9-tetradeoxy-L-glycero-D-galacto-non-2-ulosonic acid; dTDP-3-acetamido-3,6-dideoxy-alpha-D-glucose; UDP-2-acetamido-2,6-dideoxy-beta-L-mannose; UDP-2-acetamido-2,6-dideoxy-beta-L-glucose; UDP-2-acetamido-2,6-dideoxy-alpha-D-galactose; UDP-2-acetamido-2,6-dideoxy-alpha-D-glucose; UDP-2,6-dideoxy-2-acetamidino-beta-L-galactose; UDP-4-amino-4,6-dideoxy-N-acetyl-beta-L-idosamine; GDP-N-formyl-alpha-D-perosamine; UDP-2-acetamido-4-amino-2,4,6-trideoxy-D-galactose; UDP-2-acetamido-2-deoxy-L-altruronic acid

[Modules complete in this genome]
- ADP-LDmanHep biosynthesis, sedoheptulose-7P => ADP-LDmanHep (M00064)
- dTDP-L-Rha biosynthesis, Glc-1P => dTDP-L-Rha (M00793)
- GDP-L-Fuc biosynthesis, GDP-Man => GDP-L-Fuc (M01016)
- UDP-GalNAcA biosynthesis, UDP-GlcNAc => UDP-GalNAcA (M01036)
- UDP-ManNAc3NAcA biosynthesis, UDP-GlcNAc => UDP-ManNAc3NAcA (M01035)
- UDP-ManNAcA biosynthesis, UDP-GlcNAc => UDP-ManNAcA (M01014)
- dTDP-D-Fuc4NAc biosynthesis, Glc-1P => dTDP-D-Fuc4NAc (M01025)

[Related pathways]
- Amino sugar and nucleotide sugar metabolism
